A KEGG organism pathway
Organism: Streptomyces citrinus (Prokaryotes > Bacteria > Actinomycetota > Streptomyces)
Projected from a reference pathway through KEGG orthologs, so not all of it need apply to this organism.
Only part of this genome's gene assignments is listed here.

Reaction sequence 1 (genes listed for only part of it)
1. L-Glutamate => 4-Aminobutanoate. Reaction R00261.
2. 4-Aminobutanoate <=> Succinate semialdehyde. 4-Aminobutanoate + 2-Oxoglutarate <=> Succinate semialdehyde + L-Glutamate (R01648, EC 2.6.1.19). Catalysed by 4-aminobutyrate aminotransferase / (S)-3-amino-2-methylpropionate transaminase / 5-aminovalerate transaminase: gabT (V2W30_28995).
3. Succinate semialdehyde => Succinate. Succinate semialdehyde + NAD+ + H2O <=> Succinate + NADH + H+ (R00713, EC 1.2.1.16). Catalysed by succinate-semialdehyde dehydrogenase / glutarate-semialdehyde dehydrogenase: V2W30_15900. Alternatively: Succinate semialdehyde + NADP+ + H2O <=> Succinate + NADPH + H+ (R00714, EC 1.2.1.16, 1.2.1.79). Catalysed by succinate-semialdehyde dehydrogenase / glutarate-semialdehyde dehydrogenase: V2W30_15900.

Further reactions
  Acetyl-CoA <=> Acetoacetyl-CoA. 2 Acetyl-CoA <=> CoA + Acetoacetyl-CoA (R00238, EC 2.3.1.9). Catalysed by acetyl-CoA C-acetyltransferase: V2W30_27330.
  Acetoacetate <=> (R)-3-Hydroxybutanoate. (R)-3-Hydroxybutanoate + NAD+ <=> Acetoacetate + NADH + H+ (R01361, EC 1.1.1.30). Catalysed by 3-hydroxybutyrate dehydrogenase: V2W30_35020.
  Succinate <=> Fumarate. Quinone + Succinate <=> Hydroquinone + Fumarate (R02164, EC 1.3.5.1). Catalysed by succinate dehydrogenase flavoprotein subunit: V2W30_25695.
  Pyruvate => Acetyl-CoA. Acetyl-CoA + Formate <=> CoA + Pyruvate (R00212, EC 2.3.1.54). Catalysed by formate C-acetyltransferase: pflB (V2W30_22890).
  Pyruvate => (S)-2-Acetolactate. (S)-2-Acetolactate + CO2 <=> 2 Pyruvate (R00226, EC 2.2.1.6). Catalysed by acetolactate synthase I/III small subunit: ilvN (V2W30_28030).
  Pyruvate => Acetyl-CoA. 2 Reduced ferredoxin + Acetyl-CoA + CO2 + 2 H+ <=> 2 Oxidized ferredoxin + Pyruvate + CoA (R01196, EC 1.2.7.11). Catalysed by 2-oxoglutarate/2-oxoacid ferredoxin oxidoreductase subunit beta: V2W30_14950, V2W30_16695.
  Butanal => Butanoyl-CoA. Butanal + CoA + NAD+ <=> Butanoyl-CoA + NADH + H+ (R01172, EC 1.2.1.10). Catalysed by acetaldehyde dehydrogenase / alcohol dehydrogenase: adhE (V2W30_08385).
  Crotonoyl-CoA <=> (S)-3-Hydroxybutanoyl-CoA. (S)-3-Hydroxybutanoyl-CoA <=> Crotonoyl-CoA + H2O (R03026, EC 4.2.1.17). Catalysed by enoyl-CoA hydratase: V2W30_27705.
  Crotonoyl-CoA => Butanoyl-CoA. Butanoyl-CoA + NADP+ <=> Crotonoyl-CoA + NADPH + H+ (R09738, EC 1.3.1.86). Catalysed by crotonyl-CoA reductase: ccrA (V2W30_32460).

The pathway described above: Butanoate metabolism - Streptomyces citrinus
KEGG pathway scit00650
Class: Metabolism > Carbohydrate metabolism
